Purine and Pyrimidine Biosynthesis in Robbsia andropogonis ICMP2807
Subsystem of EMBL GEMs Robbsia andropogonis ICMP2807, a genome-scale metabolic model of Robbsia andropogonis ICMP2807. It holds 24 reactions and 20 genes.
The model file names no subsystems; reactions are grouped by the subsystem or pathway that their identifiers have in BiGG, VMH, KEGG or MetaCyc, so a group may be only a fragment of its pathway.

1. Adenylosuccinate synthase, EC 6.3.4.4
   L-Aspartate + GTP + IMP -> N6-(1,2-Dicarboxyethyl)-AMP + GDP + 2 H+ + Phosphate  (cytosol)
   Genes: HWX86_RS05460

2. Adenylsuccinate lyase, EC 4.3.2.2
   N6-(1,2-Dicarboxyethyl)-AMP <-> AMP + Fumarate  (cytosol)
   Genes: purB

3. Adenylosuccinate lyase, EC 4.3.2.2
   (S)-2-[5-Amino-1-(5-phospho-D-ribosyl)imidazole-4-carboxamido]succinate <-> 5-Amino-1-(5-Phospho-D-ribosyl)imidazole-4-carboxamide + Fumarate  (cytosol)
   Genes: purB

4. Phosphoribosylaminoimidazolecarboxamide formyltransferase, EC 2.1.2.3
   10-Formyltetrahydrofolate + 5-Amino-1-(5-Phospho-D-ribosyl)imidazole-4-carboxamide <-> 5-Formamido-1-(5-phospho-D-ribosyl)imidazole-4-carboxamide + 5,6,7,8-Tetrahydrofolate  (cytosol)
   Genes: purH

5. IMP cyclohydrolase, EC 3.5.4.10
   H2O + IMP <-> 5-Formamido-1-(5-phospho-D-ribosyl)imidazole-4-carboxamide  (cytosol)
   Genes: purH

6. Phosphoribosylglycinamide formyltransferase, EC 2.1.2.2
   10-Formyltetrahydrofolate + N1-(5-Phospho-D-ribosyl)glycinamide <-> N2-Formyl-N1-(5-phospho-D-ribosyl)glycinamide + H+ + 5,6,7,8-Tetrahydrofolate  (cytosol)
   Genes: purN

7. Phosphoribosylformylglycinamidine synthase, EC 6.3.5.3
   ATP + N2-Formyl-N1-(5-phospho-D-ribosyl)glycinamide + L-Glutamine + H2O -> ADP + 2-(Formamido)-N1-(5-phospho-D-ribosyl)acetamidine + L-Glutamate + H+ + Phosphate  (cytosol)

8. Phosphoribosylaminoimidazole synthase, EC 6.3.3.1
   ATP + 2-(Formamido)-N1-(5-phospho-D-ribosyl)acetamidine -> ADP + 5-amino-1-(5-phospho-D-ribosyl)imidazole + 2 H+ + Phosphate  (cytosol)
   Genes: purM

9. Phosphoribosylaminoimidazole carboxylase, EC 6.3.4.18
   5-amino-1-(5-phospho-D-ribosyl)imidazole + ATP + Bicarbonate -> 5-phosphoribosyl-5-carboxyaminoimidazole + ADP + H+ + Phosphate  (cytosol)

10. Phosphoribosylaminoimidazole carboxylase (mutase rxn), EC 5.4.99.18
   5-amino-1-(5-phospho-D-ribosyl)imidazole-4-carboxylate <-> 5-phosphoribosyl-5-carboxyaminoimidazole  (cytosol)
   Genes: purE

11. Aspartate carbamoyltransferase, EC 2.1.3.2
   L-Aspartate + Carbamoyl phosphate -> N-Carbamoyl-L-aspartate + H+ + Phosphate  (cytosol)
   Genes: HWX86_RS02070 or HWX86_RS13170

12. Dihydroorotase, EC 3.5.2.3
   (S)-Dihydroorotate + H2O <-> N-Carbamoyl-L-aspartate + H+  (cytosol)
   Genes: HWX86_RS13170 or pyrC or HWX86_RS02075

13. CTP synthase (glutamine), EC 6.3.4.2
   ATP + L-Glutamine + H2O + UTP -> ADP + CTP + L-Glutamate + 2 H+ + Phosphate  (cytosol)
   Genes: HWX86_RS04240

14. Dihydoorotic acid dehydrogenase (quinone8)
   (S)-Dihydroorotate + Ubiquinone-8 -> Orotate + Ubiquinol-8  (cytosol)
   Genes: HWX86_RS04575

15. Orotate phosphoribosyltransferase, EC 2.4.2.10
   Orotidine 5'-phosphate + Diphosphate <-> Orotate + 5-Phospho-alpha-D-ribose 1-diphosphate  (cytosol)
   Genes: HWX86_RS00205

16. Glutamine phosphoribosyldiphosphate amidotransferase, EC 2.4.2.14
   L-Glutamine + H2O + 5-Phospho-alpha-D-ribose 1-diphosphate -> L-Glutamate + Diphosphate + 5-Phospho-beta-D-ribosylamine  (cytosol)
   Genes: purF

17. Phosphoribosylglycinamide synthase, EC 6.3.4.13
   ATP + Glycine + 5-Phospho-beta-D-ribosylamine <-> ADP + N1-(5-Phospho-D-ribosyl)glycinamide + H+ + Phosphate  (cytosol)
   Genes: purD

18. GAR transformylase-T, EC 2.1.2.-
   ATP + Formate + N1-(5-Phospho-D-ribosyl)glycinamide -> ADP + N2-Formyl-N1-(5-phospho-D-ribosyl)glycinamide + H+ + Phosphate  (cytosol)
   Genes: purT

19. Dihydroorotic acid (menaquinone-8)
   (S)-Dihydroorotate + Menaquinone 8 -> Menaquinol 8 + Orotate  (cytosol)
   Genes: HWX86_RS04575

20. Dihydoorotic acid dehydrogenase  irreversible, EC 1.3.99.11
   (S)-Dihydroorotate + O2 -> Hydrogen peroxide + Orotate  (cytosol)
   Genes: HWX86_RS04575

21. IMP dehydrogenase, EC 1.1.1.205
   H2O + IMP + NAD+ -> H+ + NADH + Xanthosine 5'-phosphate  (cytosol)
   Genes: guaB or guaB

22. GMP synthase, EC 6.3.5.2
   ATP + L-Glutamine + H2O + Xanthosine 5'-phosphate -> AMP + L-Glutamate + GMP + 2 H+ + Diphosphate  (cytosol)
   Genes: guaA

23. Orotidine-5'-phosphate decarboxylase, EC 4.1.1.23
   H+ + Orotidine 5'-phosphate -> CO2 + UMP  (cytosol)
   Genes: WP_046153096.1

24. Phosphoribosylaminoimidazolesuccinocarboxamide synthase, EC 6.3.2.6
   5-amino-1-(5-phospho-D-ribosyl)imidazole-4-carboxylate + L-Aspartate + ATP -> (S)-2-[5-Amino-1-(5-phospho-D-ribosyl)imidazole-4-carboxamido]succinate + ADP + H+ + Phosphate  (cytosol)
   Genes: HWX86_RS01905

Genes: purB, HWX86_RS05460, purH, purE, HWX86_RS02070, HWX86_RS13170, HWX86_RS04240, HWX86_RS04575, pyrC, HWX86_RS02075, purN, purT, purF, guaA, guaB, WP_046153096.1, HWX86_RS00205, purD, purM, HWX86_RS01905